Organism: Algoriphagus antarcticus. Proteins placed by automatic annotation (unreviewed entries).

Member: glycine hydroxymethyltransferase (EC 2.1.2.1). Genes: glyA (C8N25_11645, A0A3E0DMU9)
  (6R)-5,10-methylene-5,6,7,8-tetrahydrofolate + glycine + H2O = (6S)-5,6,7,8-tetrahydrofolate + L-serine [RHEA:15481]
Member: methylenetetrahydrofolate reductase (NADH) (EC 1.5.1.54); methylenetetrahydrofolate reductase [NAD(P)H] (EC 1.5.1.20). Genes: C8N25_10879 (A0A3E0DZR4)
  (6S)-5-methyl-5,6,7,8-tetrahydrofolate + NAD(+) = (6R)-5,10-methylene-5,6,7,8-tetrahydrofolate + NADH + H(+) [RHEA:19821]
Member: methenyltetrahydrofolate cyclohydrolase (EC 3.5.4.9); methylenetetrahydrofolate dehydrogenase (NADP(+)) (EC 1.5.1.5). Genes: folD (C8N25_12541, A0A3E0DJR4)
  (6R)-5,10-methenyltetrahydrofolate + H2O = (6R)-10-formyltetrahydrofolate + H(+) [RHEA:23700]
  (6R)-5,10-methylene-5,6,7,8-tetrahydrofolate + NADP(+) = (6R)-5,10-methenyltetrahydrofolate + NADPH [RHEA:22812]

Pathway: tetrahydrofolate interconversion (one-carbon metabolism) in Algoriphagus antarcticus.
